Organism: Aliiroseovarius pelagivivens. Proteins placed by automatic annotation (unreviewed entries).

Sub-pathway: L-homocysteine from S-adenosyl-L-homocysteine
Step 1 of 1: adenosylhomocysteinase (EC 3.13.2.1). Genes: ahcY (ALP8811_03024, A0A2R8ASZ1)
  S-adenosyl-L-homocysteine + H2O = L-homocysteine + adenosine [RHEA:21708]

Pathway: L-homocysteine biosynthesis (amino-acid biosynthesis) in Aliiroseovarius pelagivivens.
